EMBL GEMs Pontibacter ummariensis NKM1: Amino Acid Metabolism
Organism: Pontibacter ummariensis NKM1
4 reactions and 4 genes.
The model file names no subsystems; reactions are grouped by the subsystem or pathway that their identifiers have in BiGG, VMH, KEGG or MetaCyc, so a group may be only a fragment of its pathway.

- L-Alanine + H2O + NAD+ => H+ + NADH + Ammonium + Pyruvate in the cytosol. L-alanine dehydrogenase (EC 1.4.1.1), encoded by WP_089318832.1 or WP_089321072.1.
- ATP + CoA + Indole 3 acetate => AMP + Diphosphate + S-2-(indol-3-yl)acetyl-CoA in the cytosol. Phenylacetate-CoA ligase (indoleacetate), no gene assigned.
- L-Glutamate 5-semialdehyde + H2O + NAD+ => L-Glutamate + 2 H+ + NADH in the cytosol. PUTA3 (EC 1.2.1.88), encoded by WP_089319561.1.
- N2-Acetyl-L-ornithine + L-Glutamate <=> N-Acetyl-L-glutamate + Ornithine in the cytosol. Ornithine transacetylase (EC 2.3.1.35), encoded by WP_089317193.1.